Organism: Arabidopsis thaliana
Source: MapMan bin assignment (Mercator4 X4, Ensembl Plants 39)

Genes assigned to this bin (1):
- DRD1 (SNF2 domain-containing protein / helicase domain-containing protein)

MapMan bin: Chromatin organisation > DNA methylation > canonical RNA-directed DNA methylation pathway > DNA methylation accessory complex (DDR) > DRD1 component
Identifier: 12.5.1.3.1
Parent bin: Chromatin organisation > DNA methylation > canonical RNA-directed DNA methylation pathway > DNA methylation accessory complex (DDR)
